One subsystem of EMBL GEMs Thermosipho atlanticus DSM 15807, a genome-scale metabolic model of Thermosipho atlanticus DSM 15807: 14 reactions and 8 genes.
The model file names no subsystems; reactions are grouped by the subsystem or pathway that their identifiers have in BiGG, VMH, KEGG or MetaCyc, so a group may be only a fragment of its pathway.

reaction | equation | compartment | EC | gene rule | PMID
Adenosylhomocysteinase | S-Adenosyl-L-homocysteine + H2O ⇌ Adenosine + L-Homocysteine | cytosol | 3.3.1.1 | WP_073071635.1 | -
Cystathionine beta synthase | L-Homocysteine + L-Serine → L-Cystathionine + H2O | cytosol | 4.2.1.22 | WP_073071642.1 | -
Cystathionine g lyase | L-Cystathionine + H2O → 2-Oxobutanoate + L-Cysteine + Ammonium | cytosol | 4.4.1.1 | WP_073071640.1 | -
Metb1 | L-Cysteine + O Acetyl L homoserine → Acetate + L-Cystathionine + H+ | cytosol | 2.5.1.48 | WP_073071640.1 | -
Cystathionine b-lyase | L-Cystathionine + H2O → L-Homocysteine + Ammonium + Pyruvate | cytosol | 4.4.1.8 | WP_073074027.1 | -
Methionine synthase | 5-Methyltetrahydrofolate + L-Homocysteine → H+ + L-Methionine + 5,6,7,8-Tetrahydrofolate | cytosol | 2.1.1.13 | WP_073073698.1 | -
Methionine adenosyltransferase | ATP + H2O + L-Methionine → S-Adenosyl-L-methionine + Phosphate + Diphosphate | cytosol | 2.5.1.6 | WP_073072912.1 | -
O-succinylhomoserine lyase (L-cysteine) | L-Cysteine + O-Succinyl-L-homoserine → L-Cystathionine + H+ + Succinate | cytosol | 2.5.1.48 | WP_073071640.1 | -
S-adenosylhomocysteine nucleosidase | S-Adenosyl-L-homocysteine + H2O → Adenine + S-Ribosyl-L-homocysteine | cytosol | 3.2.2.9 | WP_073073238.1 | -
Homoserine O trans acetylase | Acetyl-CoA + L-Homoserine ⇌ Coenzyme A + O Acetyl L homoserine | cytosol | 2.3.1.31 | WP_073073155.1 | -
O acetylhomoserine  thiol  lyase | Hydrogen sulfide + O Acetyl L homoserine → Acetate + H+ + L-Homocysteine | cytosol | 2.5.1.49 | WP_073071640.1 | -
Homoserine O-succinyltransferase | L-Homoserine + Succinyl-CoA → Coenzyme A + O-Succinyl-L-homoserine | cytosol | 2.3.1.46 | - | -
O-succinylhomoserine lyase (H2S) | Hydrogen sulfide + O-Succinyl-L-homoserine → H+ + L-Homocysteine + Succinate | cytosol | 2.5.1.48 | WP_073071640.1 | -
O succinylhomoserine lyase  elimination   reversible | H2O + O-Succinyl-L-homoserine → 2-Oxobutanoate + H+ + Ammonium + Succinate | cytosol | 4.2.99.9 | WP_073071640.1 | -

Subsystem: Methionine Metabolism